One subsystem of AGORA2 Mobiluncus curtisii subsp holmesii ATCC 35242, a genome-scale metabolic model of Mobiluncus curtisii subsp holmesii ATCC 35242, version 2.01: 6 reactions and 4 genes.
Reactions are grouped by the subsystem they have in other AGORA2 strains.

1. N-acetylglutamate synthase, EC 2.3.1.1
   Acetyl-CoA + L-glutamate → N-acetyl-L-glutamate(2-) + Coenzyme A + proton  (cytoplasm)
   Genes: 887899.3.618_19.peg

2. Acetylornithine deacetylase, reversible, EC 3.5.1.14, 3.5.1.16
   N(2)-acetyl-L-ornithine + Water ⇌ Acetate + Ornithine  (cytoplasm)
   Genes: 887899.3.620_8.peg

3. ornithine carbamoyltransferase, EC 2.1.3.3
   Carbamoyl phosphate + Ornithine ⇌ L-citrulline + proton + hydrogenphosphate  (cytoplasm)
   Genes: 887899.3.649_21.peg

4. Ornithine Decarboxylase, EC 4.1.1.17
   proton + Ornithine → Carbon dioxide + Putrescine  (cytoplasm)

5. N-acetyl-g-glutamyl-phosphate reductase, EC 1.2.1.38
   2-acetamido-5-oxopentanoate + Nicotinamide adenine dinucleotide phosphate + hydrogenphosphate ⇌ N-acetyl-L-gamma-glutamyl phosphate(3-) + proton + Nicotinamide adenine dinucleotide phosphate - reduced  (cytoplasm)
   Genes: 887899.3.619_5.peg

6. L-Glutamate 5-Semialdehyde Dehydratase (Spontaneous)
   L-Glutamate 5-semialdehyde → 1-Pyrroline-5-carboxylate + Water + proton  (cytoplasm)

Subsystem: Urea cycle